Target: Axl
Organism: Mus musculus (translated from human by orthology)
Evidence: text mining, prediction, high-throughput screens or automatic expansion of pathway diagrams; not curated as such by hand
Identifier: Q00993
Protein name: Tyrosine-protein kinase receptor UFO

Text-mined or predicted regulation:
Hgf (Hepatocyte growth factor) acts on Axl [REACH, Sparser; PMID 28675785, 30760737]
Hck (Tyrosine-protein kinase HCK) acts on Axl [NetworKIN; PMID 17570479]
Insr (Insulin receptor) acts on Axl [NetworKIN; PMID 17570479]
Sp1 induces transcription of Axl [ExTRI, GEREDB; PMID 11953011, 18522535, 20977427]
Sp3 (Transcription factor Sp3) induces transcription of Axl [ExTRI, GEREDB; PMID 18522535, 20977427]
Klf9 induces transcription of Axl [ExTRI; PMID 11953011]
Pax3 induces transcription of Axl [ExTRI; PMID 18522535]
Tp53 (Cellular tumor antigen p53) induces transcription of Axl [ExTRI, PAZAR, ReMap, DoRothEA confidence B; PMID 23264849]
Tp63 (Tumor protein 63) induces transcription of Axl [ExTRI; PMID 23264849]
Transcription factors without a cited paper, each regulates transcription of Axl: Adnp, E2f7, Foxp2, Zfp273, Zfp457, Zfp58, Zfp595, Zfp708, Zfp738, Zfp85, Znf728 [ReMap, DoRothEA confidence D]; Cebpa, Ctcf, Egr1, Esr1, Hnf4a, Sox2, Spi1, Tfap2c [PAZAR, DoRothEA confidence D]; Ets1 [RegNetwork, TRED, DoRothEA confidence D]; Fos [ENCODE-proximal, HOCOMOCO, PAZAR, DoRothEA confidence C]; Nr3c1 [ENCODE-proximal]
Phosphorylation at Tyr696 by Gas6 [REACH, Sparser; PMID 27829217, 28049763]
Phosphorylation at Tyr773 by Hgf [REACH, Sparser; PMID 28675785, 30760737]; Gas6 [Sparser; PMID 27829217]; Src [Sparser; PMID 28675785]
Phosphorylation at Tyr815 by Bmx [PhosphoNetworks]